CTP biosynthesis via de novo pathway in Phytoactinopolyspora mesophila

Class: Pyrimidine metabolism. Proteins placed by automatic annotation (unreviewed entries).

Sub-pathway: UDP from UMP (UMPK route)
Step 1 of 1: UMP kinase (EC 2.7.4.22). Genes: pyrH (F7O44_03980, A0A7K3LZ05), pyrH (F7O44_19810, A0A7K3M808)
  UMP + ATP = UDP + ADP [RHEA:24400]

Sub-pathway: CTP from UDP
Step 2 of 2: CTP synthase (glutamine hydrolyzing) (EC 6.3.4.2). Genes: pyrG (F7O44_06080, A0A7K3M021)
  UTP + L-glutamine + ATP + H2O = CTP + L-glutamate + ADP + phosphate + 2 H(+) [RHEA:26426]
  UTP + NH4(+) + ATP = CTP + ADP + phosphate + 2 H(+) [RHEA:16597]
  L-glutamine + H2O = L-glutamate + NH4(+) [RHEA:15889]
